# Vitamin B6 metabolism - Streptomyces aureoverticillatus
KEGG pathway saov00750
Organism: Streptomyces aureoverticillatus (Prokaryotes > Bacteria > Actinomycetota > Streptomyces)
The steps and any description are KEGG's general ones. This genome's genes are matched to them by orthology.
Class: Metabolism > Metabolism of cofactors and vitamins

Reactions
- 2-Oxo-3-hydroxy-4-phosphobutanoate <=> O-Phospho-4-hydroxy-L-threonine. O-Phospho-4-hydroxy-L-threonine + 2-Oxoglutarate <=> 2-Oxo-3-hydroxy-4-phosphobutanoate + L-Glutamate (R05085, EC 2.6.1.52). Catalysed by phosphoserine aminotransferase: serC (G3H79_20660).
- Pyridoxine phosphate => Pyridoxal phosphate. Pyridoxine phosphate + Oxygen <=> Hydrogen peroxide + Pyridoxal phosphate (R00278, EC 1.4.3.5). Catalysed by pyridoxamine 5'-phosphate oxidase: pdxH (G3H79_20740), G3H79_20960.
- D-Ribose 5-phosphate + D-Glyceraldehyde 3-phosphate + L-Glutamine => Pyridoxal phosphate. D-Ribose 5-phosphate + D-Glyceraldehyde 3-phosphate + L-Glutamine <=> Pyridoxal phosphate + L-Glutamate + 3 H2O + Orthophosphate (R10089, EC 4.3.3.6). Catalysed by pyridoxal 5'-phosphate synthase pdxS subunit: pdxS (G3H79_31135); pyridoxal 5'-phosphate synthase pdxT subunit: pdxT (G3H79_31140).
- O-Phospho-4-hydroxy-L-threonine => 4-Hydroxy-L-threonine. O-Phospho-4-hydroxy-L-threonine + H2O <=> 4-Hydroxy-L-threonine + Orthophosphate (R05086, EC 4.2.3.1). Catalysed by threonine synthase: G3H79_11235, G3H79_20280, G3H79_24445.
- Pyridoxine <=> Pyridoxal. Pyridoxine + NADP+ <=> Pyridoxal + NADPH + H+ (R01708, EC 1.1.1.65). Catalysed by pyridoxine 4-dehydrogenase: G3H79_06510, G3H79_35850.
- Pyridoxine <=> Pyridoxal. Pyridoxine + Oxygen <=> Pyridoxal + Hydrogen peroxide (R01711, EC 1.4.3.5). Catalysed by pyridoxamine 5'-phosphate oxidase: pdxH, G3H79_20960.
- Pyridoxamine phosphate => Pyridoxal phosphate. Pyridoxamine phosphate + H2O + Oxygen <=> Pyridoxal phosphate + Ammonia + Hydrogen peroxide (R00277, EC 1.4.3.5). Catalysed by pyridoxamine 5'-phosphate oxidase: pdxH, G3H79_20960.
- Pyridoxamine <=> Pyridoxal. Pyridoxamine + H2O + Oxygen <=> Pyridoxal + Ammonia + Hydrogen peroxide (R01710, EC 1.4.3.5). Catalysed by pyridoxamine 5'-phosphate oxidase: pdxH, G3H79_20960.

Modules complete in this genome
- Pyridoxal phosphate biosynthesis, R5P + glyceraldehyde-3P + glutamine => pyridoxal-P (M00916)
